Pathway: Non-homologous end-joining - Saccoglossus kowalevskii (acorn worm)
KEGG pathway sko03450
Organism: Saccoglossus kowalevskii (acorn worm) (Eukaryotes > Animals > other Deuterostomes > Hemichordates)
Derived from the reference map by orthology, which does not show that the pathway is active here.
Class: Genetic Information Processing > Replication and repair

Genes
- 102803081: X-ray repair cross-complementing protein 6-like [K10884]
- 102806005: X-ray repair cross-complementing protein 5-like [K10885]
- 102807918: X-ray repair cross-complementing protein 5-like [K10885]
- 102804331: protein artemis-like [K10887; EC 3.1.-.-]
- 102808978: DNA-dependent protein kinase catalytic subunit-like [K06642; EC 2.7.11.1]
- 102809109: DNA-dependent protein kinase catalytic subunit-like [K06642; EC 2.7.11.1]
- 100370602: DNA polymerase lambda-like [K03512; EC 2.7.7.7, 4.2.99.-]
- 100366536: DNA repair protein XRCC4-like [K10886]
- 102803125: non-homologous end-joining factor 1-like [K10980]
- 100369030: DNA repair protein RAD50-like [K10866; EC 3.6.-.-]
- 100371021: double-strand break repair protein MRE11A-like [K10865]
- 100378337: flap endonuclease 1-like [K04799; EC 3.1.-.-]
